16bestgem Undaria pinnatifida: reductive glycine pathway of autotrophic CO2 fixation
Organism: Undaria pinnatifida
5 reactions and 19 genes.

1. Acetate:CoA ligase (AMP-forming)
   coenzyme A + acetate + ATP <-> acetyl-CoA + diphosphate + AMP  (cytosol)
   Genes: (UNPIN0430CG0090) or (UNPIN1365CG0040)

2. Formate:tetrahydrofolate ligase (ADP-forming)
   a tetrahydrofolate + ATP + formate -> an N10-formyltetrahydrofolate + ADP + phosphate  (cytosol)
   Genes: (UNPIN0681CG0010) or (UNPIN0958CG0040) or (UNPIN0958CG0040 and UNPIN2076CG0020 and UNPIN0362CG0150) or (UNPIN0372CG0060) or (UNPIN2076CG0020)

3. 5,10-Methenyltetrahydrofolate 5-hydrolase(decyclizing)
   a 5,10-methenyltetrahydrofolate + H2O <-> an N10-formyltetrahydrofolate + H+  (cytosol)
   Genes: (UNPIN0958CG0040) or (UNPIN0681CG0010) or (UNPIN0958CG0040 and UNPIN2076CG0020 and UNPIN0362CG0150) or (UNPIN2076CG0020) or (UNPIN0372CG0060)

4. glycine synthase
   glycine + a tetrahydrofolate + NAD+ <-> a 5,10-methylenetetrahydrofolate + ammonium + CO2 + NADH  (cytosol)
   Genes: (UNPIN1301CG0030 and UNPIN0297CG0010) or (UNPIN1301CG0040 and UNPIN0297CG0020) or (UNPIN0464CG0030 and UNPIN0464CG0020) or (UNPIN0348CG0010)

5. 5,10-methylenetetrahydrofolate:NADP+ oxidoreductase
   a 5,10-methylenetetrahydrofolate + NADP+ <-> a 5,10-methenyltetrahydrofolate + NADPH  (cytosol)
   Genes: (UNPIN0681CG0010) or (UNPIN0958CG0040) or (UNPIN0958CG0040 and UNPIN2076CG0020 and UNPIN0362CG0150) or (UNPIN3169CG0010 and UNPIN0532CG0090) or (UNPIN1912CG0010 and UNPIN1403CG0010 and UNPIN2076CG0010) or (UNPIN2076CG0020) or (UNPIN0372CG0060)

Genes: UNPIN0430CG0090, UNPIN1365CG0040, UNPIN0681CG0010, UNPIN0958CG0040, UNPIN2076CG0020, UNPIN0362CG0150, UNPIN0372CG0060, UNPIN1301CG0030, UNPIN0297CG0010, UNPIN1301CG0040, UNPIN0297CG0020, UNPIN0464CG0030, UNPIN0464CG0020, UNPIN0348CG0010, UNPIN3169CG0010, UNPIN0532CG0090, UNPIN1912CG0010, UNPIN1403CG0010, UNPIN2076CG0010